Pathway: Pyrimidine metabolism - Acidovorax sp. JS42
KEGG pathway ajs00240
Organism: Acidovorax sp. JS42 (Prokaryotes > Bacteria > Betaproteobacteria > Acidovorax)
Genes are placed on KEGG's reference pathway by orthology. The organism may not use every step.
Class: Metabolism > Nucleotide metabolism

Pyrimidine deoxyribonucleotide biosynthesis, UDP => dTTP (module M00938, complete in this genome):
Step 1: UDP => dUDP. dUDP + Thioredoxin disulfide + H2O <=> Thioredoxin + UDP (R02018, EC 1.17.4.1). Catalysed by ribonucleoside-diphosphate reductase alpha chain: Ajs_0431, Ajs_3632; ribonucleoside-diphosphate reductase beta chain: Ajs_3633.
Step 2: dUDP <=> dUTP. ATP + dUDP <=> ADP + dUTP (R02331, EC 2.7.4.6). Catalysed by nucleoside-diphosphate kinase: Ajs_1166.
Step 3: dUTP => dUMP. dUTP + H2O <=> dUMP + Diphosphate (R02100, EC 3.6.1.23). Catalysed by dUTP diphosphatase: Ajs_1002.
Step 4: dUMP => dTMP. dUMP + 5,10-Methylenetetrahydrofolate <=> Dihydrofolate + dTMP (R02101, EC 2.1.1.45). Catalysed by thymidylate synthase: Ajs_1197.
Step 5: dTMP => dTDP. ATP + dTMP <=> ADP + dTDP (R02094, EC 2.7.4.9). Catalysed by dTMP kinase: Ajs_1717.
Step 6: dTDP <=> dTTP. ATP + dTDP <=> ADP + dTTP (R02093, EC 2.7.4.6). Catalysed by nucleoside-diphosphate kinase: Ajs_1166.

Pyrimidine ribonucleotide biosynthesis, UMP => UDP/UTP,CDP/CTP (module M00052, complete in this genome):
Step 1: UMP <=> UDP. ATP + UMP <=> ADP + UDP (R00158, EC 2.7.4.22). Catalysed by uridylate kinase: Ajs_2583.
Step 2: UDP <=> UTP. ATP + UDP <=> ADP + UTP (R00156, EC 2.7.4.6). Catalysed by nucleoside-diphosphate kinase: Ajs_1166.
Step 3: UTP => CTP. ATP + UTP + Ammonia <=> ADP + Orthophosphate + CTP (R00571, EC 6.3.4.2). Catalysed by CTP synthase: Ajs_1000. Alternatively: ATP + UTP + L-Glutamine + H2O <=> ADP + Orthophosphate + CTP + L-Glutamate (R00573, EC 6.3.4.2). Catalysed by CTP synthase: Ajs_1000.
Step 4: CTP <=> CDP. ATP + CDP <=> ADP + CTP (R00570, EC 2.7.4.6). Catalysed by nucleoside-diphosphate kinase: Ajs_1166.

Deoxyribonucleotide biosynthesis, ADP/GDP/CDP/UDP => dATP/dGTP/dCTP/dUTP (module M00053, complete in this genome):
Step 1: ADP => dADP. dADP + Thioredoxin disulfide + H2O <=> Thioredoxin + ADP (R02017, EC 1.17.4.1). Catalysed by ribonucleoside-diphosphate reductase alpha chain: Ajs_0431, Ajs_3632; ribonucleoside-diphosphate reductase beta chain: Ajs_3633.
Step 2: dADP => dATP. ATP + dADP <=> ADP + dATP (R01137, EC 2.7.4.6). Catalysed by nucleoside-diphosphate kinase: Ajs_1166.
Step 3: New starting compound: GDP => dGDP. dGDP + Thioredoxin disulfide + H2O <=> GDP + Thioredoxin (R02019, EC 1.17.4.1). Catalysed by ribonucleoside-diphosphate reductase alpha chain: Ajs_0431, Ajs_3632; ribonucleoside-diphosphate reductase beta chain: Ajs_3633.
Step 4: dGDP => dGTP. ATP + dGDP <=> ADP + dGTP (R01857, EC 2.7.4.6). Catalysed by nucleoside-diphosphate kinase: Ajs_1166.
Step 5: New starting compound: CDP => dCDP. dCDP + Thioredoxin disulfide + H2O <=> Thioredoxin + CDP (R02024, EC 1.17.4.1). Catalysed by ribonucleoside-diphosphate reductase alpha chain: Ajs_0431, Ajs_3632; ribonucleoside-diphosphate reductase beta chain: Ajs_3633.
Step 6: dCDP <=> dCTP. ATP + dCDP <=> ADP + dCTP (R02326, EC 2.7.4.6). Catalysed by nucleoside-diphosphate kinase: Ajs_1166.
Step 7: New starting compound: UDP => dUDP. Reaction R02018 (Ajs_0431, Ajs_3632, Ajs_3633), as in step 1 of module M00938.
Step 8: dUDP <=> dUTP. Reaction R02331 (Ajs_1166), as in step 2 of module M00938.

De novo pyrimidine biosynthesis, glutamine (+ PRPP) => UMP (module M00051, partly present):
Step 1: L-Glutamine => Carbamoyl phosphate. 2 ATP + L-Glutamine + HCO3- + H2O <=> 2 ADP + Orthophosphate + L-Glutamate + Carbamoyl phosphate (R00575, EC 6.3.5.5). Catalysed by carbamoyl-phosphate synthase large subunit: Ajs_2390; carbamoyl-phosphate synthase small subunit: Ajs_2392.
Step 2: Carbamoyl phosphate => N-Carbamoyl-L-aspartate. Carbamoyl phosphate + L-Aspartate <=> Orthophosphate + N-Carbamoyl-L-aspartate (R01397, EC 2.1.3.2). Catalysed by aspartate carbamoyltransferase catalytic subunit: Ajs_3570.
Step 3: N-Carbamoyl-L-aspartate <=> (S)-Dihydroorotate. (S)-Dihydroorotate + H2O <=> N-Carbamoyl-L-aspartate (R01993, EC 3.5.2.3). Catalysed by dihydroorotase: Ajs_3569, Ajs_3745.
Step 4: (S)-Dihydroorotate <=> Orotate. (S)-Dihydroorotate + Quinone <=> Orotate + Hydroquinone (R01868, EC 1.3.5.2). Catalysed by dihydroorotate dehydrogenase: Ajs_2132.
Step 5: Orotate + 5-Phospho-alpha-D-ribose 1-diphosphate <=> Orotidine 5'-phosphate. Orotidine 5'-phosphate + Diphosphate <=> Orotate + 5-Phospho-alpha-D-ribose 1-diphosphate (R01870, EC 2.4.2.10). Catalysed by orotate phosphoribosyltransferase: Ajs_0234.
Step 6: Orotidine 5'-phosphate => UMP. Orotidine 5'-phosphate <=> UMP + CO2 (R00965, EC 4.1.1.23). Catalysed by orotidine-5'-phosphate decarboxylase: Ajs_4058.

Further reactions:
- 3-Ureidopropionate => beta-Alanine. 3-Ureidopropionate + H2O <=> beta-Alanine + CO2 + Ammonia (R00905, EC 3.5.1.6). Catalysed by beta-ureidopropionase / N-carbamoyl-L-amino-acid hydrolase: Ajs_1115.
- (R)-3-Ureidoisobutyrate => (R)-3-Amino-2-methylpropanoate. (R)-3-Ureidoisobutyrate + H2O <=> (R)-3-Amino-2-methylpropanoate + CO2 + Ammonia (R04666, EC 3.5.1.6). Catalysed by beta-ureidopropionase / N-carbamoyl-L-amino-acid hydrolase: Ajs_1115.
- Uracil => UMP. UMP + Diphosphate <=> Uracil + 5-Phospho-alpha-D-ribose 1-diphosphate (R00966, EC 2.4.2.9). Catalysed by uracil phosphoribosyltransferase: Ajs_1893; pyrimidine operon attenuation protein / uracil phosphoribosyltransferase: Ajs_3571.
- UMP => Uridine. UMP + H2O <=> Uridine + Orthophosphate (R00963, EC 3.1.3.5). Catalysed by 5'-nucleotidase: Ajs_0662; 5'/3'-nucleotidase: Ajs_1160; 5'-nucleotidase / UDP-sugar diphosphatase: Ajs_0692.
- Uridine <=> Uracil. Uridine + Orthophosphate <=> Uracil + alpha-D-Ribose 1-phosphate (R01876, EC 2.4.2.2). Catalysed by purine/pyrimidine-nucleoside phosphorylase: Ajs_2742.
- dUMP => dUDP. ATP + dUMP <=> ADP + dUDP (R02098, EC 2.7.4.9). Catalysed by dTMP kinase: Ajs_1717.
- dUMP => Deoxyuridine. dUMP + H2O <=> Deoxyuridine + Orthophosphate (R02102, EC 3.1.3.5, 3.1.3.89). Catalysed by 5'-nucleotidase: Ajs_0662; 5'/3'-nucleotidase: Ajs_1160; 5'-nucleotidase: Ajs_4230; 5'-nucleotidase / UDP-sugar diphosphatase: Ajs_0692.
- Deoxyuridine <=> Uracil. Deoxyuridine + Orthophosphate <=> Uracil + 2-Deoxy-D-ribose 1-phosphate (R02484, EC 2.4.2.4). Catalysed by thymidine phosphorylase: Ajs_1507, Ajs_2690.
- dTMP => Thymidine. dTMP + H2O <=> Thymidine + Orthophosphate (R01569, EC 3.1.3.5, 3.1.3.89). Catalysed by 5'-nucleotidase: Ajs_0662; 5'/3'-nucleotidase: Ajs_1160; 5'-nucleotidase: Ajs_4230; 5'-nucleotidase / UDP-sugar diphosphatase: Ajs_0692.
- Thymidine <=> Thymine + 2-Deoxy-D-ribose 1-phosphate. Thymidine + Orthophosphate <=> Thymine + 2-Deoxy-D-ribose 1-phosphate (R01570, EC 2.4.2.2, 2.4.2.4). Catalysed by thymidine phosphorylase: Ajs_1507, Ajs_2690; purine/pyrimidine-nucleoside phosphorylase: Ajs_2742.
- dTTP => dTMP. dTTP + H2O <=> dTMP + Diphosphate (R11323, EC 3.6.1.-). Catalysed by nucleoside triphosphate pyrophosphatase: Ajs_1903.
- UTP => UMP. UTP + H2O <=> UMP + Diphosphate (R00662, EC 3.6.1.-). Catalysed by nucleoside triphosphate pyrophosphatase: Ajs_1903; UTP pyrophosphatase: Ajs_2868.
- UTP => dUTP. UTP + Formate <=> dUTP + CO2 + H2O (R11635, EC 1.1.98.6). Catalysed by ribonucleoside-triphosphate reductase (formate): Ajs_0087.
- CTP => CMP. CTP + H2O <=> CMP + Diphosphate (R00515, EC 3.6.1.-). Catalysed by nucleoside triphosphate pyrophosphatase: Ajs_1903.
- Cytosine <=> Cytidine. Cytidine + Orthophosphate <=> Cytosine + alpha-D-Ribose 1-phosphate (R02296, EC 2.4.2.2). Catalysed by purine/pyrimidine-nucleoside phosphorylase: Ajs_2742.
- CMP => Cytidine. CMP + H2O <=> Cytidine + Orthophosphate (R00511, EC 3.1.3.5). Catalysed by 5'-nucleotidase: Ajs_0662; 5'/3'-nucleotidase: Ajs_1160; 5'-nucleotidase / UDP-sugar diphosphatase: Ajs_0692.
- dCMP => Deoxycytidine. dCMP + H2O <=> Deoxycytidine + Orthophosphate (R01664, EC 3.1.3.5, 3.1.3.89). Catalysed by 5'-nucleotidase: Ajs_0662; 5'/3'-nucleotidase: Ajs_1160; 5'-nucleotidase: Ajs_4230; 5'-nucleotidase / UDP-sugar diphosphatase: Ajs_0692.
- 2'-Deoxy-5-hydroxymethylcytidine-5'-diphosphate => 2'-Deoxy-5-hydroxymethylcytidine-5'-triphosphate. 2'-Deoxy-5-hydroxymethylcytidine-5'-diphosphate + ATP <=> 2'-Deoxy-5-hydroxymethylcytidine-5'-triphosphate + ADP (R00139, EC 2.7.4.6). Catalysed by nucleoside-diphosphate kinase: Ajs_1166.
- dCTP => dUTP. dCTP + H2O <=> dUTP + Ammonia (R02325, EC 3.5.4.13). Catalysed by dCTP deaminase: Ajs_1130.
- CTP => dCTP. CTP + Formate <=> dCTP + CO2 + H2O (R11636, EC 1.1.98.6). Catalysed by ribonucleoside-triphosphate reductase (formate): Ajs_0087.
- 2',3'-Cyclic UMP => 3'-UMP. 2',3'-Cyclic UMP + H2O <=> 3'-UMP (R03538, EC 3.1.4.16). Catalysed by 2',3'-cyclic-nucleotide 2'-phosphodiesterase / 3'-nucleotidase: Ajs_3453.
- 3'-UMP => Uridine. 3'-UMP + H2O <=> Uridine + Orthophosphate (R01877, EC 3.1.3.6). Catalysed by 2',3'-cyclic-nucleotide 2'-phosphodiesterase / 3'-nucleotidase: Ajs_3453; 5'/3'-nucleotidase: Ajs_1160.
- 2',3'-Cyclic CMP => 3'-CMP. 2',3'-Cyclic CMP + H2O <=> 3'-CMP (R03929, EC 3.1.4.16). Catalysed by 2',3'-cyclic-nucleotide 2'-phosphodiesterase / 3'-nucleotidase: Ajs_3453.
- 3'-CMP => Cytidine. 3'-CMP + H2O <=> Cytidine + Orthophosphate (R02370, EC 3.1.3.6). Catalysed by 2',3'-cyclic-nucleotide 2'-phosphodiesterase / 3'-nucleotidase: Ajs_3453; 5'/3'-nucleotidase: Ajs_1160.

Compounds on the reference map, across all species:
UDP; DNA; RNA; CMP; CTP; L-Glutamine; UTP; Urea; beta-Alanine; UMP; Uracil; CDP; 5-Phospho-alpha-D-ribose 1-diphosphate; Carbamoyl phosphate; Thymine; Thymidine; 3-Oxopropanoate; dCMP; Orotate; Uridine; (S)-Dihydroorotate; dTDP; dTMP; dUMP; Cytosine; Malonate; 5,6-Dihydrouracil; N-Carbamoyl-L-aspartate; dCTP; dTTP; dUTP; Cytidine; Deoxyuridine; 2-Deoxy-D-ribose 1-phosphate; dCDP; Barbiturate; Deoxycytidine; 3',5'-Cyclic CMP; 3-Hydroxypropanoate; Orotidine 5'-phosphate; Pseudouridine 5'-phosphate; (R)-3-Amino-2-methylpropanoate; dUDP; 3'-UMP; Carbamate; Pseudouridine; Methylmalonate; 2',3'-Cyclic CMP; 2',3'-Cyclic UMP; 5-Methylcytosine; 3-Ureidopropionate; 5-Hydroxymethyldeoxycytidylate; 5-Methylbarbiturate; 3'-CMP; P1,P4-Bis(5'-uridyl) tetraphosphate; 2'-Deoxy-5-hydroxymethylcytidine-5'-diphosphate; 2'-Deoxy-5-hydroxymethylcytidine-5'-triphosphate; 3-Oxo-3-ureidopropanoate; (Z)-3-Ureidoacrylate peracid; (Z)-3-Peroxyaminoacrylate; Aminoacrylate; Ureidoacrylate; 3-Oxo-3-ureidoisobutyrate; (R)-5,6-Dihydrothymine; (R)-3-Ureidoisobutyrate; 3',5'-Cyclic UMP

Modules complete in this genome:
- Pyrimidine ribonucleotide biosynthesis, UMP => UDP/UTP,CDP/CTP (M00052)
- Deoxyribonucleotide biosynthesis, ADP/GDP/CDP/UDP => dATP/dGTP/dCTP/dUTP (M00053)
- Pyrimidine deoxyribonucleotide biosynthesis, UDP => dTTP (M00938)

Related pathways:
- Pentose phosphate pathway; Arginine biosynthesis; Alanine, aspartate and glutamate metabolism; Valine, leucine and isoleucine degradation; beta-Alanine metabolism
